Mycolic acid biosynthesis - Neisseria musculi
KEGG pathway nmus00074
Organism: Neisseria musculi (Prokaryotes > Bacteria > Betaproteobacteria > Neisseria)
The steps and any description are KEGG's general ones. This genome's genes are matched to them by orthology.
Class: Metabolism > Lipid metabolism

Mycolic acids are alpha-alkyl, beta-hydroxy long-chain fatty acids, which are essential components of the cell walls of mycobacteria and related bacteria such as Nocardia and Rhodococcus. The structures of mycolic acids are composed of a meromycolic chain and an alpha-branch. Functional groups and carbon chain lengths vary depending on the genus, species and strain levels of bacteria. Corynebacteria also synthesize mycolic acids, called corynomycolic acids, which are shorter and less modified than mycobacterial mycolic acids. In mycobacteria, the biosynthetic pathway starts with de novo synthesis and elongation of fatty acids by FAS I and FAS II, respectively. FAS II products undergo further elongation, desaturation and modification to produce meromycolic acids, while carboxylation of very-long-chain acyl-CoA further elongated by FAS I yields carboxyacyl-CoA (alpha-branch). Mycolic beta-ketoester formed by condensation of the activated meromycolic chain and the carboxylated acyl chain, upon reduction, leads to the mature mycolate, TMM (trehalose monomycolate). Mycolyltransferase (Ag85) then catalyzes the transfer of a mycolate from TMM to the cell wall arabinogalactan and to other TMMs to form mAGP and TDM (trehalose dimycolate), respectively.

Reactions:
  Malonyl-CoA + Acyl-carrier protein => Malonyl-[acyl-carrier protein]. Malonyl-CoA + Acyl-carrier protein <=> CoA + Malonyl-[acyl-carrier protein] (R01626, EC 2.3.1.39). Catalysed by [acyl-carrier-protein] S-malonyltransferase: fabD (H7A79_2498).
  Apo-[acyl-carrier protein] => Acyl-carrier protein. CoA + Apo-[acyl-carrier protein] <=> Adenosine 3',5'-bisphosphate + Acyl-carrier protein (R01625, EC 2.7.8.7). Catalysed by holo-[acyl-carrier protein] synthase: acpS (H7A79_0359).

Other genes on the map:
  acpP (H7A79_0040): acyl carrier protein [K02078]
  H7A79_2242: phosphopantetheine attachment site family protein [K02078]
  H7A79_2243: phosphopantetheine attachment site family protein [K02078]
